Organism: Rattus norvegicus (translated from human by orthology)
Evidence: text mining, prediction, high-throughput screens or automatic expansion of pathway diagrams; not curated as such by hand

Text-mined or predicted regulation:
Zfp263 regulates transcription of [this gene product] [PAZAR, DoRothEA confidence D; PMID 19887448]
Transcription factors without a cited paper, each regulates transcription of [this gene product]: A0A8I5ZMQ8, Egr1, Esr1, Ets1, Fos, Foxa1, Foxp1, Mitf, Tfap2c [PAZAR, DoRothEA confidence D]; A6JL80 [PAZAR, ReMap, DoRothEA confidence B]; Bach2, Creb3l1, Mxi1, Tead2 [ReMap, DoRothEA confidence D]; Ep300 [ENCODE-distal]; Hnf4a [ENCODE-proximal, PAZAR, DoRothEA confidence D]; Klf1 [JASPAR, ReMap, DoRothEA confidence C]; Maff [ENCODE-proximal]

Target: AABR07044714.1
Identifier: A0A8I6AJF3